Glycolysis / Gluconeogenesis in Candidatus Kinetoplastidibacterium stringomonadis TCC290E
Subsystem of KBase model GCF_000340865.1, a genome-scale metabolic model of Candidatus Kinetoplastidibacterium stringomonadis TCC290E. It holds 10 reactions and 10 genes.
The model file names no subsystems; reactions are grouped by the subsystem or pathway that their identifiers have in BiGG, VMH, KEGG or MetaCyc, so a group may be only a fragment of its pathway.

reaction | equation | compartment | EC | gene rule | PMID
D-Glyceraldehyde-3-phosphate:NAD+ oxidoreductase(phosphorylating) | NAD + Phosphate + Glyceraldehyde3-phosphate ⇌ NADH + H+ + 1,3-Bisphospho-D-glycerate | cytosol | 1.2.1.12, 1.2.1.59 | CONE_RS00655 | -
ATP:3-phospho-D-glycerate 1-phosphotransferase | ATP + 3-Phosphoglycerate ⇌ ADP + 1,3-Bisphospho-D-glycerate | cytosol | 2.7.2.3 | CONE_RS00660 | -
D-glyceraldehyde-3-phosphate aldose-ketose-isomerase | Glyceraldehyde3-phosphate ⇌ Glycerone-phosphate | cytosol | 5.3.1.1 | CONE_RS02530 | -
2-Phospho-D-glycerate 2,3-phosphomutase | 2-Phospho-D-glycerate ⇌ 3-Phosphoglycerate | cytosol | 5.4.2.1, 5.4.2.11, 5.4.2.12 | CONE_RS03165 | -
2-phospho-D-glycerate hydro-lyase (phosphoenolpyruvate-forming) | 2-Phospho-D-glycerate ⇌ H2O + Phosphoenolpyruvate | cytosol | 4.2.1.11 | CONE_RS02210 | -
Acetate:CoA ligase (AMP-forming) | ATP + CoA + Acetate ⇌ PPi + AMP + Acetyl-CoA + H+ | cytosol | 6.2.1.1 | CONE_RS02225 | -
acetyl-CoA:enzyme N6-(dihydrolipoyl)lysine S-acetyltransferase | Acetyl-CoA + Dihydrolipoamide ⇌ CoA + S-Acetyldihydrolipoamide | cytosol | 2.3.1.12 | CONE_RS01530 | -
2-(alpha-Hydroxyethyl)thiamine diphosphate:lipoamide | Lipoamide + 2-Hydroxyethyl-ThPP ⇌ TPP + S-Acetyldihydrolipoamide | cytosol | 1.2.4.1 | CONE_RS01525 | -
pyruvate:thiamin diphosphate acetaldehydetransferase (decarboxylating) | Pyruvate + TPP + H+ → CO2 + 2-Hydroxyethyl-ThPP | cytosol | 1.2.4.1, 2.2.1.6, 4.1.1.1 | (CONE_RS02565 and CONE_RS02570) or CONE_RS01525 | -
alpha-D-Glucose 1-phosphate 1,6-phosphomutase | D-glucose-6-phosphate → Glucose-1-phosphate | cytosol | 5.4.2.2, 5.4.2.5 | - | -

Genes: CONE_RS01525, CONE_RS00655, CONE_RS02530, CONE_RS01530, CONE_RS00660, CONE_RS03165, CONE_RS02565, CONE_RS02570, CONE_RS02210, CONE_RS02225